Organism: Endocarpon pusillum Z07020. Proteins placed by automatic annotation (unreviewed entries).

Sub-pathway: L-tryptophan from chorismate
Step 4 of 5: indole-3-glycerol-phosphate synthase (EC 4.1.1.48); phosphoribosylanthranilate isomerase (EC 5.3.1.24); anthranilate synthase (EC 4.1.3.27). Genes: EPUS_09028 (U1HJ79)
  1-(2-carboxyphenylamino)-1-deoxy-D-ribulose 5-phosphate + H(+) = (1S,2R)-1-C-(indol-3-yl)glycerol 3-phosphate + CO2 + H2O [RHEA:23476]
  N-(5-phospho-beta-D-ribosyl)anthranilate = 1-(2-carboxyphenylamino)-1-deoxy-D-ribulose 5-phosphate [RHEA:21540]
  chorismate + L-glutamine = anthranilate + pyruvate + L-glutamate + H(+) [RHEA:21732]
Step 5 of 5: tryptophan synthase (EC 4.2.1.20). Genes: EPUS_08022 (U1GDM6)
  (1S,2R)-1-C-(indol-3-yl)glycerol 3-phosphate + L-serine = D-glyceraldehyde 3-phosphate + L-tryptophan + H2O [RHEA:10532]

Pathway: L-tryptophan biosynthesis (amino-acid biosynthesis) in Endocarpon pusillum Z07020.
